Organism: Edolisoma coerulescens. Proteins placed by automatic annotation (unreviewed entries).

Sub-pathway: protein N(6)-(lipoyl)lysine from lipoate
Step 2 of 2: lipoyl amidotransferase (EC 2.3.1.200). Genes: Lipt1 (EDOCOE_R07874, A0A7K9N3E3)
  N(6)-[(R)-lipoyl]-L-lysyl-[glycine-cleavage complex H protein] + L-lysyl-[lipoyl-carrier protein] = L-lysyl-[glycine-cleavage complex H protein] + N(6)-[(R)-lipoyl]-L-lysyl-[lipoyl-carrier protein] [RHEA:16413]
  (R)-lipoyl-5'-AMP + L-lysyl-[lipoyl-carrier protein] = N(6)-[(R)-lipoyl]-L-lysyl-[lipoyl-carrier protein] + AMP + 2 H(+) [RHEA:20473]

Pathway: protein lipoylation via exogenous pathway (protein modification) in Edolisoma coerulescens.
